Pathway: Biosynthesis of various plant secondary metabolites - Lathyrus oleraceus (garden pea)
KEGG pathway psat00999
Organism: Lathyrus oleraceus (garden pea) (Eukaryotes > Plants > Eudicots > Pea family)
Projected from a reference pathway through KEGG orthologs, so not all of it need apply to this organism.
Class: Metabolism > Biosynthesis of other secondary metabolites

Mugineic acid biosynthesis, methionine => 3-epihydroxymugineic acid (module M00953, partly present)
1) L-Methionine => S-Adenosyl-L-methionine. Orthophosphate + Diphosphate + S-Adenosyl-L-methionine <=> ATP + L-Methionine + H2O (R00177, EC 2.5.1.6). Catalysed by S-adenosylmethionine synthetase: 127138785, 127092892, 127074274, 127125782, 127132570.
2) S-Adenosyl-L-methionine => Nicotianamine. 3 S-Adenosyl-L-methionine <=> 3 5'-Methylthioadenosine + Nicotianamine (R00075, EC 2.5.1.43). Catalysed by nicotianamine synthase: 127115345, 127092673, 127132446.
3) Nicotianamine => 3''-Deamino-3''-oxonicotianamine. Reaction R07277. No gene is listed for this step.
4) 3''-Deamino-3''-oxonicotianamine => 2'-Deoxymugineic acid. 2'-Deoxymugineic acid + NAD+ <=> 3''-Deamino-3''-oxonicotianamine + NADH + H+ (R07141, EC 1.1.1.285). Catalysed by 3''-deamino-3''-oxonicotianamine reductase: 127115717, 127106544, 127106545, 127133436. Alternatively: 2'-Deoxymugineic acid + NADP+ <=> 3''-Deamino-3''-oxonicotianamine + NADPH + H+ (R07142, EC 1.1.1.285). Catalysed by 3''-deamino-3''-oxonicotianamine reductase: 127115717, 127106544, 127106545, 127133436.
5) 2'-Deoxymugineic acid => Mugineic acid. Reaction R07185. No gene is listed for this step.
6) Mugineic acid => 3-Epihydroxymugineic acid. Reaction R07186. No gene is listed for this step.
7) From the product of step 4: 2'-Deoxymugineic acid => 3-Epihydroxy-2'-deoxymugineic acid. Reaction R07187. No gene is listed for this step.
8) 3-Epihydroxy-2'-deoxymugineic acid => 3-Epihydroxymugineic acid. Reaction R12826. No gene is listed for this step.

Further reactions
* (S)-2,3-Epoxysqualene <=> beta-Amyrin (R06469, EC 5.4.99.39). Catalysed by beta-amyrin synthase: 127107167, 127107168.
* beta-Amyrin => Oleanolic acid. beta-Amyrin + 3 Oxygen + 3 [Reduced NADPH---hemoprotein reductase] <=> Oleanolic acid + 3 [Oxidized NADPH---hemoprotein reductase] + 4 H2O (R10924, EC 1.14.14.126). Catalysed by beta-amyrin 28-monooxygenase: 127100468, 127130215.
* (+)-Pinoresinol => Lariciresinol. Lariciresinol + NADP+ <=> (+)-Pinoresinol + NADPH + H+ (R10225, EC 1.23.1.1). Catalysed by pinoresinol/lariciresinol reductase: 127119827, 127119828, 127074848.
* Lariciresinol => Secoisolariciresinol. Secoisolariciresinol + NADP+ <=> Lariciresinol + NADPH + H+ (R10226, EC 1.23.1.2). Catalysed by pinoresinol/lariciresinol reductase: 127119827, 127119828, 127074848.
* (-)-Pinoresinol => (-)-Lariciresinol. (-)-Lariciresinol + NADP+ <=> (-)-Pinoresinol + NADPH + H+ (R10227, EC 1.23.1.3). Catalysed by pinoresinol/lariciresinol reductase: 127119827, 127119828, 127074848.
* (-)-Lariciresinol => (+)-Secoisolariciresinol. (+)-Secoisolariciresinol + NADP+ <=> (-)-Lariciresinol + NADPH + H+ (R10228, EC 1.23.1.4). Catalysed by pinoresinol/lariciresinol reductase: 127119827, 127119828, 127074848.
* cis-beta-D-Glucosyl-2-hydroxycinnamate => cis-2-Hydroxycinnamate. cis-beta-D-Glucosyl-2-hydroxycinnamate + H2O <=> cis-2-Hydroxycinnamate + D-Glucose (R04998, EC 3.2.1.21). Catalysed by beta-glucosidase: 127087255, 127087256, 127115700, 127118517, 127118520, 127118524, 127119643, 127100903, 127100905, 127100907, 127100910, 127101482, 127101608, 127101924, 127104431, 127105344, 127106239, 127132395, 127085650, 127107243, 127107417, 127107418, 127107420, 127107802, 127100917; beta-glucosidase: 127075471, 127125809, 127126626, 127126780, 127126782, 127083482, 127084612; beta-glucosidase: 127108310, 127112650, 127086366, 127108237, 127138386, 127138388, 127138389.
* Scopoletin => Scopolin. UDP-glucose + Scopoletin <=> UDP + Scopolin (R03594, EC 2.4.1.128). Catalysed by scopoletin glucosyltransferase: 127108206, 127108207, 127108208.
* Scopoletin => Fraxetin. Scopoletin + 2-Oxoglutarate + Oxygen <=> Fraxetin + Succinate + CO2 (R12222, EC 1.14.11.60). Catalysed by scopoletin 8-hydroxylase: 127128436.
* 3-Dehydroshikimate => 3,5-Dehydroshikimate. 3-Dehydroshikimate + NADP+ <=> 3,5-Dehydroshikimate + NADPH + H+ (R12885, EC 1.1.1.25). Catalysed by 3-dehydroquinate dehydratase / shikimate dehydrogenase: 127100510, 127105979.
